# Multi-process regulation > TOR (Target Of Rapamycin) signalling

Organism: Cucumis sativus
Source: MapMan bin assignment (MapMan store resource 536)

Multi-process regulation > TOR (Target Of Rapamycin) signalling > TORC complex (2):
- csav3_4g026950
- csav3_7g007670

Multi-process regulation > TOR (Target Of Rapamycin) signalling > TOR kinase substrates (3):
- csav3_1g001920
- csav3_1g009180
- csav3_5g037660

Multi-process regulation > TOR (Target Of Rapamycin) signalling > protein kinase (YAK1) (1):
- csav3_5g005670

Identifier: 27.10
Parent bin: Multi-process regulation
Child terms with annotated genes: Multi-process regulation > TOR (Target Of Rapamycin) signalling > TORC complex (2); Multi-process regulation > TOR (Target Of Rapamycin) signalling > TOR kinase substrates (3); Multi-process regulation > TOR (Target Of Rapamycin) signalling > protein kinase (YAK1) (1)
